Organism: Natronorubrum tibetense GA33. Proteins placed by automatic annotation (unreviewed entries).

Sub-pathway: D-glyceraldehyde 3-phosphate and glycerone phosphate from D-glucose
Step 2 of 4: glucose-6-phosphate isomerase (EC 5.3.1.9). Genes: pgi (C496_06207, L9W080)
  alpha-D-glucose 6-phosphate = beta-D-fructose 6-phosphate [RHEA:11816]

Sub-pathway: D-glyceraldehyde 3-phosphate from glycerone phosphate
Step 1 of 1: triose-phosphate isomerase (EC 5.3.1.1). Genes: tpiA (C496_01186, L9WCV0)
  D-glyceraldehyde 3-phosphate = dihydroxyacetone phosphate [RHEA:18585]

Sub-pathway: pyruvate from D-glyceraldehyde 3-phosphate
Step 1 of 5: glyceraldehyde-3-phosphate dehydrogenase (phosphorylating) (EC 1.2.1.12); glyceraldehyde-3-phosphate dehydrogenase (NAD(P)(+)) (phosphorylating) (EC 1.2.1.59). Genes: gap (C496_20935, L9VHR1)
  D-glyceraldehyde 3-phosphate + phosphate + NAD(+) = (2R)-3-phospho-glyceroyl phosphate + NADH + H(+) [RHEA:10300]
  D-glyceraldehyde 3-phosphate + phosphate + NADP(+) = (2R)-3-phospho-glyceroyl phosphate + NADPH + H(+) [RHEA:10296]
Step 2 of 5: phosphoglycerate kinase (EC 2.7.2.3). Genes: pgk (C496_17977, L9VND0)
  (2R)-3-phosphoglycerate + ATP = (2R)-3-phospho-glyceroyl phosphate + ADP [RHEA:14801]
Step 3 of 5: phosphoglycerate mutase (2,3-diphosphoglycerate-dependent) (EC 5.4.2.11); phosphoglycerate mutase (2,3-diphosphoglycerate-independent) (EC 5.4.2.12). Genes: gpmI (C496_05577, L9VZZ2)
  (2R)-2-phosphoglycerate = (2R)-3-phosphoglycerate [RHEA:15901]
Step 5 of 5: pyruvate kinase (EC 2.7.1.40). Genes: C496_06502 (L9W3Q0)
  pyruvate + ATP = phosphoenolpyruvate + ADP + H(+) [RHEA:18157]

Not placed at a step:
Other members. Genes: eno (C496_04167, L9W6U9)

Pathway: glycolysis (carbohydrate degradation) in Natronorubrum tibetense GA33.
